Organism: Oxalicibacterium faecigallinarum. Proteins placed by automatic annotation (unreviewed entries).

Sub-pathway: (R)-lactate from methylglyoxal
Step 1 of 2: lactoylglutathione lyase (EC 4.4.1.5). Genes: GCM10008066_28820 (A0A8J3B0B0)
  (R)-S-lactoylglutathione = methylglyoxal + glutathione [RHEA:19069]
Step 2 of 2: hydroxyacylglutathione hydrolase (EC 3.1.2.6). Genes: gloB (GCM10008066_11000, A0A8J3F0C9)
  an S-(2-hydroxyacyl)glutathione + H2O = a 2-hydroxy carboxylate + glutathione + H(+) [RHEA:21864]

Pathway: methylglyoxal degradation (secondary metabolite metabolism) in Oxalicibacterium faecigallinarum.
